RNA processing > pre-mRNA splicing > spliceosome-associated non-snRNP MOS4-associated complex (MAC) > associated components > component SYF2
Panicum hallii, MapMan bin assignment (PLAZA 5.0)

Identifier: 16.2.5.2.7
Parent bin: RNA processing > pre-mRNA splicing > spliceosome-associated non-snRNP MOS4-associated complex (MAC) > associated components

Genes assigned to this bin (1):
- Pahal.4G018400
